# Glycerophospholipid metabolism - Ensifer canadensis
KEGG pathway ecaa00564
Organism: Ensifer canadensis (Prokaryotes > Bacteria > Alphaproteobacteria > Ensifer)
The steps and any description are KEGG's general ones. This genome's genes are matched to them by orthology.
Class: Metabolism > Lipid metabolism

## Phosphatidylcholine (PC) biosynthesis, PE => PC (module M00091, complete in this genome)
1. Phosphatidylethanolamine => Phosphatidyl-N-methylethanolamine. S-Adenosyl-L-methionine + Phosphatidylethanolamine <=> S-Adenosyl-L-homocysteine + Phosphatidyl-N-methylethanolamine (R02056, EC 2.1.1.17). Catalysed by phosphatidylethanolamine/phosphatidyl-N-methylethanolamine N-methyltransferase: J3R84_19340.
2. Phosphatidyl-N-methylethanolamine => Phosphatidyl-N-dimethylethanolamine. S-Adenosyl-L-methionine + Phosphatidyl-N-methylethanolamine <=> S-Adenosyl-L-homocysteine + Phosphatidyl-N-dimethylethanolamine (R03424, EC 2.1.1.71). Catalysed by phosphatidylethanolamine/phosphatidyl-N-methylethanolamine N-methyltransferase: J3R84_19340.
3. Phosphatidyl-N-dimethylethanolamine => Phosphatidylcholine. S-Adenosyl-L-methionine + Phosphatidyl-N-dimethylethanolamine <=> S-Adenosyl-L-homocysteine + Phosphatidylcholine (R01320, EC 2.1.1.71). Catalysed by phosphatidylethanolamine/phosphatidyl-N-methylethanolamine N-methyltransferase: J3R84_19340.

## Phosphatidylethanolamine (PE) biosynthesis, PA => PS => PE (module M00093, complete in this genome)
1. Phosphatidate => CDP-diacylglycerol. CTP + Phosphatidate <=> Diphosphate + CDP-diacylglycerol (R01799, EC 2.7.7.41). Catalysed by phosphatidate cytidylyltransferase: J3R84_05945, J3R84_06275.
2. CDP-diacylglycerol => Phosphatidylserine. CDP-diacylglycerol + L-Serine <=> CMP + Phosphatidylserine (R01800, EC 2.7.8.8). Catalysed by CDP-diacylglycerol---serine O-phosphatidyltransferase: pssA (J3R84_04180).
3. Phosphatidylserine => Phosphatidylethanolamine. Phosphatidylserine <=> Phosphatidylethanolamine + CO2 (R02055, EC 4.1.1.65). Catalysed by phosphatidylserine decarboxylase: J3R84_04175.

## Further reactions
1,2-Diacyl-sn-glycerol => Phosphatidate. ATP + 1,2-Diacyl-sn-glycerol <=> ADP + Phosphatidate (R02240, EC 2.7.1.107). Catalysed by diacylglycerol kinase (ATP): J3R84_08365.
sn-Glycero-3-phosphocholine => sn-Glycerol 3-phosphate + Choline. sn-Glycero-3-phosphocholine + H2O <=> Choline + sn-Glycerol 3-phosphate (R01030, EC 3.1.4.46). Catalysed by glycerophosphoryl diester phosphodiesterase: J3R84_03950.
sn-Glycerol 3-phosphate <=> Glycerone phosphate. sn-Glycerol 3-phosphate + NAD+ <=> Glycerone phosphate + NADH + H+ (R00842, EC 1.1.1.94). Catalysed by glycerol-3-phosphate dehydrogenase (NAD(P)+): J3R84_16625.
1-Acyl-sn-glycerol 3-phosphate => Phosphatidate. Phosphatidate + CoA <=> 1-Acyl-sn-glycerol 3-phosphate + Acyl-CoA (R02241, EC 2.3.1.51). Catalysed by 1-acyl-sn-glycerol-3-phosphate acyltransferase: J3R84_14225.
sn-Glycerol 3-phosphate <=> Glycerone phosphate. sn-Glycerol 3-phosphate + NADP+ <=> Glycerone phosphate + NADPH + H+ (R00844, EC 1.1.1.94). Catalysed by glycerol-3-phosphate dehydrogenase (NAD(P)+): J3R84_16625.
sn-Glycerol 3-phosphate <=> Glycerone phosphate. sn-Glycerol 3-phosphate + FAD <=> Glycerone phosphate + FADH2 (R00848, EC 1.1.5.3). Catalysed by glycerol-3-phosphate dehydrogenase: glpD (J3R84_16325), J3R84_21865.
sn-Glycerol 3-phosphate => 1-Acyl-sn-glycerol 3-phosphate. Acyl phosphate + sn-Glycerol 3-phosphate <=> 1-Acyl-sn-glycerol 3-phosphate + Orthophosphate (R12241, EC 2.3.1.275). Catalysed by acyl phosphate:glycerol-3-phosphate acyltransferase: plsY (J3R84_05170).
sn-Glycero-3-phosphoethanolamine => Ethanolamine + sn-Glycerol 3-phosphate. sn-Glycero-3-phosphoethanolamine + H2O <=> Ethanolamine + sn-Glycerol 3-phosphate (R01470, EC 3.1.4.46). Catalysed by glycerophosphoryl diester phosphodiesterase: J3R84_03950.
CDP-diacylglycerol => Phosphatidylglycerophosphate. CDP-diacylglycerol + sn-Glycerol 3-phosphate <=> CMP + Phosphatidylglycerophosphate (R01801, EC 2.7.8.5). Catalysed by CDP-diacylglycerol---glycerol-3-phosphate 3-phosphatidyltransferase: pgsA (J3R84_04430).
Phosphatidylglycerol => Cardiolipin. 2 Phosphatidylglycerol <=> Cardiolipin + Glycerol (R07390, EC 2.7.8.-). Catalysed by cardiolipin synthase A/B: J3R84_06370.
Phosphatidylglycerol => Cardiolipin. Phosphatidylglycerol + Phosphatidylethanolamine <=> Cardiolipin + Ethanolamine (R11062, EC 2.7.8.-). Catalysed by cardiolipin synthase C: family.
CDP-diacylglycerol => Phosphatidylcholine. CDP-diacylglycerol + Choline <=> CMP + Phosphatidylcholine (R05794, EC 2.7.8.24). Catalysed by phosphatidylcholine synthase: pcs (J3R84_06840).

## Other genes on the map
J3R84_15150: alpha/beta hydrolase [K01048; EC 3.1.1.5]
J3R84_04895: phospholipase

## Modules complete in this genome
Phosphatidylcholine (PC) biosynthesis, PE => PC (M00091)
Phosphatidylethanolamine (PE) biosynthesis, PA => PS => PE (M00093)
